# Cc07_g01000 targets

Organism: Coffea canephora
Source: PlantRegMap
Method: promoter scan with the factor's binding motif, no further support

Genes with the motif in their promoter (728):
Cc04_g00320, Cc06_g00290, Cc11_g09420, Cc06_g05030, Cc01_g18030, Cc10_g01030, Cc07_g17280, Cc02_g00480, Cc06_g17630, Cc08_g09940, Cc11_g11760, Cc10_g06580, Cc11_g02050, Cc10_g04070, Cc04_g15380, Cc11_g14510, Cc00_g27270, Cc07_g08190, Cc02_g26010, Cc11_g12870, Cc06_g14540, Cc03_g06140, Cc02_g21690, Cc02_g18660, Cc01_g06550,
Cc02_g11890, Cc06_g19730, Cc00_g07580, Cc01_g19380, Cc08_g14880, Cc01_g02120, Cc02_g30490, Cc04_g06030, Cc03_g00660, Cc04_g01680, Cc04_g00760, Cc00_g09450, Cc10_g06310, Cc02_g18950, Cc03_g02140, Cc10_g10230, Cc09_g00110, Cc00_g26830, Cc10_g16280, Cc07_g00570, Cc06_g04940, Cc02_g06010, Cc06_g03590, Cc06_g02280, Cc04_g13620,
Cc05_g11020, Cc06_g03980, Cc00_g23870, Cc06_g20550, Cc00_g24180, Cc02_g21750, Cc10_g01560, Cc02_g33930, Cc11_g16940, Cc04_g02260, Cc01_g12960, Cc01_g01890, Cc04_g06010, Cc08_g16420, Cc00_g29230, Cc04_g13430, Cc04_g11490, Cc08_g15150, Cc06_g00190, Cc10_g02840, Cc00_g18690, Cc00_g23830, Cc02_g22620, Cc02_g12200, Cc06_g07170,
Cc06_g08390, Cc06_g07710, Cc02_g12570, Cc01_g01880, Cc08_g06390, Cc09_g10920, Cc00_g26750, Cc06_g13760, Cc00_g28160, Cc04_g08670, Cc08_g12180, Cc00_g14320, Cc03_g10360, Cc05_g00050, Cc01_g19130, Cc08_g05230, Cc08_g01240, Cc05_g02060, Cc07_g08780, Cc06_g10520, Cc02_g17160, Cc00_g08240, Cc06_g06250, Cc06_g06320, Cc10_g07930,
Cc05_g13160, Cc02_g27640, Cc02_g06110, Cc00_g20190, Cc07_g09680, Cc08_g06510, Cc04_g16820, Cc03_g01630, Cc02_g22010, Cc02_g35940, Cc02_g24930, Cc03_g04630, Cc05_g11590, Cc05_g11010, Cc10_g12030, Cc02_g34610, Cc10_g14410, Cc07_g01830, Cc00_g33220, Cc09_g00230, Cc07_g20660, Cc09_g10080, Cc00_g20290, Cc10_g04220, Cc00_g10200,
Cc07_g13300, Cc06_g05050, Cc02_g02000, Cc04_g09430, Cc04_g05650, Cc05_g04880, Cc02_g07520, Cc11_g10790, Cc04_g15320, Cc11_g12830, Cc09_g06940, Cc01_g10700, Cc10_g01600, Cc07_g01280, Cc00_g32370, Cc01_g05240, Cc04_g15560, Cc01_g00280, Cc01_g00910, Cc02_g17850, Cc00_g29580, Cc00_g11830, Cc01_g14540, Cc10_g00570, Cc08_g03710,
Cc01_g16310, Cc01_g16380, Cc06_g01440, Cc06_g03720, Cc00_g01150, Cc01_g05970, Cc02_g39760, Cc03_g00860, Cc11_g11100, Cc00_g08250, Cc01_g20800, Cc05_g01990, Cc04_g00470, Cc01_g04970, Cc02_g23380, Cc10_g00410, Cc04_g15050, Cc02_g08020, Cc10_g00670, Cc05_g10360, Cc04_g09200, Cc05_g15190, Cc06_g02450, Cc00_g16200, Cc01_g19030,
Cc07_g03520, Cc06_g08320, Cc00_g34830, Cc11_g04350, Cc02_g10430, Cc11_g15090, Cc08_g02960, Cc11_g17220, Cc03_g11840, Cc01_g14870, Cc07_g12610, Cc11_g03430, Cc05_g09420, Cc01_g05510, Cc07_g12710, Cc03_g03320, Cc02_g39780, Cc01_g18010, Cc08_g00880, Cc11_g03490, Cc02_g18930, Cc04_g05220, Cc00_g06010, Cc10_g02450, Cc07_g13960,
Cc07_g06560, Cc00_g08650, Cc09_g04240, Cc10_g00160, Cc06_g16380, Cc00_g15170, Cc08_g13150, Cc11_g17290, Cc02_g16420, Cc02_g18380, Cc08_g03110, Cc01_g17710, Cc07_g13370, Cc11_g01680, Cc11_g13750, Cc07_g00340, Cc07_g13130, Cc08_g16720, Cc04_g13690, Cc00_g12440, Cc05_g14320, Cc11_g09540, Cc10_g00940, Cc05_g09260, Cc08_g04240,
Cc02_g00340, Cc09_g06150, Cc00_g11740, Cc11_g13640, Cc10_g05680, Cc05_g00010, Cc00_g19430, Cc07_g00540, Cc04_g03630, Cc07_g02030, Cc06_g06500, Cc02_g15040, Cc04_g10670, Cc07_g07880, Cc07_g08480, Cc00_g26800, Cc04_g07710, Cc09_g00700, Cc02_g19620, Cc00_g22240, Cc05_g10950, Cc02_g06550, Cc02_g01610, Cc02_g19460, Cc01_g19600,
Cc00_g20800, Cc01_g14910, Cc08_g16330, Cc10_g01730, Cc10_g15000, Cc00_g27960, Cc00_g01030, Cc06_g23750, Cc06_g18920, Cc06_g02010, Cc00_g30760, Cc07_g11190, Cc06_g10410, Cc02_g13850, Cc04_g15010, Cc05_g13560, Cc02_g06540, Cc00_g30320, Cc01_g14660, Cc07_g08730, Cc11_g14620, Cc02_g04640, Cc05_g15130, Cc00_g33700, Cc09_g07370,
Cc03_g11580, Cc07_g06000, Cc07_g13840, Cc06_g11120, Cc01_g20260, Cc01_g21290, Cc10_g04190, Cc05_g12830, Cc07_g01270, Cc10_g11150, Cc03_g08960, Cc07_g20560, Cc08_g06620, Cc11_g02600, Cc01_g12460, Cc04_g15310, Cc02_g25180, Cc05_g13380, Cc11_g06180, Cc02_g19530, Cc08_g14250, Cc01_g05280, Cc00_g23640, Cc03_g00380, Cc00_g24980,
Cc00_g19380, Cc06_g15070, Cc00_g19650, Cc00_g32930, Cc01_g12500, Cc06_g01950, Cc04_g08660, Cc10_g01000, Cc01_g04070, Cc10_g04380, Cc07_g21040, Cc03_g01470, Cc02_g12470, Cc11_g14700, Cc11_g16670, Cc07_g10640, Cc11_g15520, Cc06_g05820, Cc06_g03040, Cc09_g08840, Cc02_g08490, Cc02_g27070, Cc06_g02960, Cc07_g00400, Cc02_g02820,
Cc07_g02150, Cc02_g28470, Cc04_g04670, Cc11_g02180, Cc10_g11560, Cc01_g02870, Cc10_g06700, Cc06_g06180, Cc07_g17830, Cc00_g32500, Cc02_g28690, Cc07_g14110, Cc00_g13250, Cc07_g06300, Cc08_g01680, Cc02_g11100, Cc05_g15900, Cc06_g19750, Cc07_g18600, Cc11_g03230, Cc06_g08590, Cc10_g05270, Cc00_g26180, Cc02_g00650, Cc02_g36790,
Cc08_g09000, Cc03_g08310, Cc07_g10840, Cc01_g21050, Cc02_g08650, Cc01_g11440, Cc03_g06830, Cc00_g24570, Cc02_g36570, Cc10_g06390, Cc01_g01800, Cc01_g19640, Cc05_g12600, Cc04_g13150, Cc10_g09730, Cc04_g07720, Cc02_g33320, Cc02_g31610, Cc01_g05180, Cc04_g04560, Cc01_g18250, Cc05_g00120, Cc07_g15230, Cc06_g04110, Cc01_g18280,
Cc04_g07200, Cc00_g23600, Cc10_g11740, Cc06_g23170, Cc09_g01030, Cc02_g36930, Cc02_g19060, Cc00_g25560, Cc06_g07930, Cc11_g16700, Cc05_g15890, Cc05_g15430, Cc06_g16080, Cc02_g04870, Cc00_g30030, Cc05_g02110, Cc00_g26740, Cc06_g20280, Cc03_g14430, Cc04_g06100, Cc00_g17520, Cc00_g35010, Cc00_g16210, Cc02_g18850, Cc00_g16840,
Cc10_g04690, Cc07_g09800, Cc11_g17150, Cc00_g09990, Cc02_g01910, Cc07_g05410, Cc04_g02290, Cc06_g07660, Cc11_g15230, Cc01_g12190, Cc06_g22700, Cc10_g10040, Cc11_g05350, Cc07_g02720, Cc02_g07200, Cc00_g03650, Cc02_g21500, Cc08_g02180, Cc10_g12560, Cc01_g15850, Cc07_g00310, Cc02_g37180, Cc02_g10470, Cc08_g15350, Cc02_g29760,
Cc01_g11970, Cc09_g10510, Cc00_g24860, Cc08_g17040, Cc06_g17770, Cc06_g03490, Cc02_g31250, Cc01_g02140, Cc02_g14130, Cc05_g13300, Cc00_g06800, Cc04_g05290, Cc02_g21970, Cc06_g03150, Cc03_g01540, Cc02_g06430, Cc03_g07080, Cc02_g09280, Cc00_g25970, Cc01_g15240, Cc03_g08100, Cc07_g08070, Cc07_g03980, Cc00_g09440, Cc02_g38880,
Cc00_g17820, Cc05_g08270, Cc07_g00680, Cc07_g14740, Cc04_g05100, Cc00_g26540, Cc03_g14150, Cc00_g21540, Cc02_g08000, Cc11_g03560, Cc05_g16420, Cc04_g10090, Cc07_g02380, Cc11_g08930, Cc11_g00030, Cc04_g16670, Cc04_g11550, Cc03_g02040, Cc11_g13070, Cc02_g38940, Cc01_g01820, Cc06_g17300, Cc07_g10780, Cc04_g01180, Cc00_g08500,
Cc04_g00730, Cc00_g35380, Cc04_g03910, Cc11_g16590, Cc03_g09660, Cc02_g16800, Cc00_g18920, Cc00_g31480, Cc00_g23540, Cc01_g18730, Cc02_g08660, Cc01_g20170, Cc01_g15640, Cc10_g00640, Cc07_g03860, Cc10_g09070, Cc00_g23550, Cc02_g13650, Cc09_g01000, Cc10_g07120, Cc11_g13060, Cc04_g09860, Cc02_g06340, Cc01_g15440, Cc07_g00920,
Cc10_g01640, Cc07_g10900, Cc07_g17980, Cc03_g14680, Cc07_g08620, Cc02_g13680, Cc00_g15480, Cc01_g10750, Cc08_g03330, Cc02_g23910, Cc00_g33440, Cc01_g07810, Cc03_g09930, Cc10_g00130, Cc07_g09590, Cc07_g04940, Cc04_g13290, Cc07_g11510, Cc11_g12930, Cc02_g35650, Cc11_g08020, Cc02_g30100, Cc10_g09350, Cc06_g02250, Cc10_g09600,
Cc11_g15580, Cc02_g26210, Cc00_g34100, Cc06_g03810, Cc09_g02830, Cc07_g11910, Cc02_g03230, Cc04_g01770, Cc00_g35120, Cc11_g06420, Cc09_g05530, Cc06_g18450, Cc03_g07520, Cc04_g09030, Cc08_g06220, Cc02_g31040, Cc07_g08420, Cc01_g14590, Cc02_g18940, Cc02_g06500, Cc07_g00730, Cc10_g02690, Cc06_g11690, Cc11_g07320, Cc00_g26840,
Cc04_g12210, Cc04_g11830, Cc06_g01860, Cc11_g03220, Cc00_g10500, Cc02_g07340, Cc08_g03150, Cc09_g10630, Cc03_g08570, Cc07_g05790, Cc09_g09880, Cc07_g02730, Cc05_g14970, Cc02_g18780, Cc06_g08680, Cc07_g18350, Cc06_g11840, Cc07_g17900, Cc03_g02280, Cc05_g13220, Cc01_g09190, Cc00_g07370, Cc00_g16170, Cc01_g19740, Cc10_g11630,
Cc08_g16900, Cc04_g02270, Cc06_g14980, Cc02_g16430, Cc00_g27390, Cc09_g05630, Cc11_g17160, Cc05_g04240, Cc06_g00920, Cc08_g14570, Cc03_g12240, Cc00_g08560, Cc11_g15150, Cc00_g16010, Cc07_g04630, Cc02_g22330, Cc03_g04170, Cc00_g31380, Cc09_g02030, Cc02_g02410, Cc07_g10870, Cc02_g10650, Cc04_g16910, Cc00_g00810, Cc00_g11140,
Cc02_g27050, Cc10_g00240, Cc02_g17630, Cc06_g00940, Cc01_g11990, Cc10_g04810, Cc02_g13470, Cc02_g02600, Cc07_g00670, Cc07_g06610, Cc01_g05740, Cc06_g18390, Cc10_g03730, Cc00_g24560, Cc03_g05610, Cc07_g13500, Cc00_g10450, Cc06_g11740, Cc00_g07690, Cc07_g08680, Cc01_g16540, Cc00_g20030, Cc00_g24140, Cc02_g13430, Cc02_g01980,
Cc10_g13150, Cc11_g16460, Cc00_g26480, Cc02_g18420, Cc01_g09540, Cc02_g15110, Cc06_g03700, Cc02_g38210, Cc00_g02280, Cc01_g05270, Cc10_g07470, Cc02_g02550, Cc02_g26720, Cc02_g05480, Cc01_g13220, Cc06_g19650, Cc02_g28490, Cc01_g13960, Cc06_g09660, Cc09_g01180, Cc03_g07250, Cc05_g15510, Cc06_g08470, Cc09_g02110, Cc02_g08920,
Cc10_g06640, Cc10_g10760, Cc09_g07290, Cc01_g13590, Cc06_g08690, Cc01_g17920, Cc00_g27650, Cc07_g09660, Cc05_g02320, Cc06_g02340, Cc08_g14180, Cc04_g11010, Cc01_g17770, Cc00_g34460, Cc08_g06270, Cc00_g23480, Cc02_g11870, Cc02_g09900, Cc06_g11720, Cc06_g08800, Cc11_g17000, Cc01_g18160, Cc02_g00330, Cc09_g09730, Cc03_g00700,
Cc05_g15180, Cc02_g04980, Cc00_g30650, Cc04_g02360, Cc00_g03920, Cc01_g00920, Cc06_g09710, Cc11_g02900, Cc11_g05320, Cc02_g06410, Cc06_g03060, Cc10_g10030, Cc02_g10560, Cc10_g07240, Cc02_g16970, Cc07_g07620, Cc09_g08830, Cc07_g04100, Cc02_g25370, Cc06_g20970, Cc02_g38510, Cc08_g16300, Cc04_g03140, Cc07_g06680, Cc06_g18230,
Cc05_g16470, Cc02_g06470, Cc11_g08210, Cc00_g01770, Cc06_g01480, Cc01_g20070, Cc00_g35580, Cc04_g03290, Cc04_g09440, Cc00_g13320, Cc02_g18800, Cc02_g06660, Cc00_g09650, Cc04_g03920, Cc09_g10650, Cc04_g14940, Cc08_g06280, Cc08_g11480, Cc05_g09980, Cc01_g15230, Cc10_g02800, Cc03_g11950, Cc02_g38330, Cc00_g05960, Cc06_g15960,
Cc02_g05110, Cc02_g06000, Cc02_g23760
